One subsystem of EMBL GEMs Streptomyces thermolilacinus SPC6, a genome-scale metabolic model of Streptomyces thermolilacinus SPC6: 3 reactions and 2 genes.
The model file names no subsystems; reactions are grouped by the subsystem or pathway that their identifiers have in BiGG, VMH, KEGG or MetaCyc, so a group may be only a fragment of its pathway.

1. Ribitol transport in via proton symporter
   H+ [extracellular space] + Ribitol [extracellular space] -> H+ [cytosol] + Ribitol [cytosol]

2. Ribitol dehydrogenase, EC 1.1.1.56
   NAD+ + Ribitol <-> H+ + NADH + D-Ribulose  (cytosol)
   Genes: WP_023588215.1

3. RBK Dr, EC 2.7.1.16, 2.7.1.47
   ATP + D-Ribulose -> ADP + H+ + D-Ribulose 5-phosphate  (cytosol)
   Genes: WP_023591017.1

Subsystem: Pentose and glucuronate interconversions